One carbon pool by folate - Dysosmobacter welbionis
KEGG pathway obj00670
Organism: Dysosmobacter welbionis (Prokaryotes > Bacteria > Clostridia > Dysosmobacter)
Projected from a reference pathway through KEGG orthologs, so not all of it need apply to this organism.
Class: Metabolism > Metabolism of cofactors and vitamins

C1-unit interconversion, prokaryotes (module M00140, complete in this genome)
1. Tetrahydrofolate <=> 5,10-Methylenetetrahydrofolate. 5,10-Methylenetetrahydrofolate + Glycine + H2O <=> Tetrahydrofolate + L-Serine (R00945, EC 2.1.2.1). Catalysed by glycine hydroxymethyltransferase: EIO64_00760.
2. 5,10-Methylenetetrahydrofolate <=> 5,10-Methenyltetrahydrofolate. 5,10-Methylenetetrahydrofolate + NADP+ <=> 5,10-Methenyltetrahydrofolate + NADPH (R01220, EC 1.5.1.5). Catalysed by methylenetetrahydrofolate dehydrogenase (NADP+) / methenyltetrahydrofolate cyclohydrolase: folD (EIO64_16305).
3. 5,10-Methenyltetrahydrofolate <=> 10-Formyltetrahydrofolate. 5,10-Methenyltetrahydrofolate + H2O <=> 10-Formyltetrahydrofolate + H+ (R01655, EC 3.5.4.9). Catalysed by methylenetetrahydrofolate dehydrogenase (NADP+) / methenyltetrahydrofolate cyclohydrolase: folD.
4. 10-Formyltetrahydrofolate <=> Tetrahydrofolate. Tetrahydrofolate + Formate + ATP <=> ADP + Orthophosphate + 10-Formyltetrahydrofolate (R00943, EC 6.3.4.3). Catalysed by formate--tetrahydrofolate ligase: EIO64_09595.

Further reactions
- L-Methionine => S-Adenosyl-L-methionine. Orthophosphate + Diphosphate + S-Adenosyl-L-methionine <=> ATP + L-Methionine + H2O (R00177, EC 2.5.1.6). Catalysed by S-adenosylmethionine synthetase: metK (EIO64_01575), metK (EIO64_05460).
- 5,10-Methylenetetrahydrofolate <=> Dihydrofolate. dUMP + 5,10-Methylenetetrahydrofolate <=> Dihydrofolate + dTMP (R02101, EC 2.1.1.45). Catalysed by thymidylate synthase: thyA (EIO64_13125).
- Folinic acid => 5,10-Methenyltetrahydrofolate. ATP + Folinic acid + H+ <=> ADP + Orthophosphate + 5,10-Methenyltetrahydrofolate (R02301, EC 6.3.3.2). Catalysed by 5-formyltetrahydrofolate cyclo-ligase: EIO64_00755.
- 5,10-Methenyltetrahydrofolate => Tetrahydrofolate. 5'-Phosphoribosylglycinamide + 5,10-Methenyltetrahydrofolate + H2O <=> 5'-Phosphoribosyl-N-formylglycinamide + Tetrahydrofolate (R04326, EC 2.1.2.2). Catalysed by phosphoribosylglycinamide formyltransferase 1: purN (EIO64_14295).
- 10-Formyltetrahydrofolate <=> Tetrahydrofolate. 10-Formyltetrahydrofolate + 5'-Phosphoribosylglycinamide <=> Tetrahydrofolate + 5'-Phosphoribosyl-N-formylglycinamide (R04325, EC 2.1.2.2). Catalysed by phosphoribosylglycinamide formyltransferase 1: purN.
- 10-Formyltetrahydrofolate <=> Tetrahydrofolate. 10-Formyltetrahydrofolate + 1-(5'-Phosphoribosyl)-5-amino-4-imidazolecarboxamide <=> Tetrahydrofolate + 1-(5'-Phosphoribosyl)-5-formamido-4-imidazolecarboxamide (R04560, EC 2.1.2.3). Catalysed by phosphoribosylaminoimidazolecarboxamide formyltransferase / IMP cyclohydrolase: EIO64_14285.

Other genes on the map
- lpdA (EIO64_00835): dihydrolipoyl dehydrogenase [K00382; EC 1.8.1.4]
- lpdA (EIO64_11530): dihydrolipoyl dehydrogenase [K00382; EC 1.8.1.4]
- lpdA (EIO64_13280): dihydrolipoyl dehydrogenase [K00382; EC 1.8.1.4]

Modules complete in this genome
- C1-unit interconversion, prokaryotes (M00140)
